HSFA7/ HSFA6B-regulatory network-induced by drought and ABA.

Organism: Coffea canephora
Source: Plant Reactome R-CCN-9623703

Inferred computationally, by protein orthology, from the curated rice pathway; names of forms and residue numbers follow that pathway's proteins.

Part of: Response to Drought
Child pathways:
- Abscisic acid (ABA) mediated signaling

Members (sub-pathways included) (10): GSCOC_T00005941001, GSCOC_T00014385001, GSCOC_T00021820001, GSCOC_T00027091001, GSCOC_T00028306001, GSCOC_T00029942001, GSCOC_T00030330001, GSCOC_T00039851001, GSCOC_T00040994001, GSCOC_T00041620001